Exophiala_mesophila_CCFEE_6314_GCA_004011775.1-O--117.44078788644684 (zoey-rw/soil_microbe_GEMs): Carbon fixation in photosynthetic organisms
Organism: Exophiala mesophila
3 reactions and 3 genes.
The model file names no subsystems; reactions are grouped by the subsystem or pathway that their identifiers have in BiGG, VMH, KEGG or MetaCyc, so a group may be only a fragment of its pathway.

1. D-Fructose 6-phosphate:D-glyceraldehyde-3-phosphate glycolaldehyde transferase (2.2.1.1) (UF00864_C)
   D-erythrose 4-phosphate(2-) + D-xylulose 5-phosphate ⇌ beta-D-fructofuranose 6-phosphate(2-) + D-glyceraldehyde 3-phosphate(2-)  (cytosol)
   Genes: RVX67594.1

2. sedoheptulose 1.7-bisphosphate D-glyceraldehyde-3-phosphate-lyase (4.1.2.13) (UF01926_C)
   glycerone phosphate + D-erythrose 4-phosphate(2-) ⇌ sedoheptulose 1,7-bisphosphate(4-)  (cytosol)
   Genes: RVX68826.1

3. Sedoheptulose 1.7-bisphosphate 1-phosphohydrolase (3.1.3.11|3.1.3.37) (UF01619_C)
   H2O + sedoheptulose 1,7-bisphosphate(4-) → phosphate + sedoheptulose 7-phosphate(2-)  (cytosol)
   Genes: RVX68025.1

Genes: RVX67594.1, RVX68025.1, RVX68826.1